# Selenocompound metabolism - Moraxella veridica
KEGG pathway mvf00450
Organism: Moraxella veridica (Prokaryotes > Bacteria > other Gammaproteobacteria > Moraxella)
The steps and any description are KEGG's general ones. This genome's genes are matched to them by orthology.
Only part of this genome's gene assignments is listed here.
Class: Metabolism > Metabolism of other amino acids

Reactions:
Selenate => Adenylyl selenate. ATP + Selenate <=> Diphosphate + Adenylyl selenate (R04929, EC 2.7.7.4). Catalysed by sulfate adenylyltransferase subunit 2: cysD (ACE1C5_00115).
L-Selenomethionine => Selenomethionyl-tRNA(Met). ATP + L-Selenomethionine + tRNA(Met) <=> AMP + Diphosphate + Selenomethionyl-tRNA(Met) (R04773, EC 6.1.1.10). Catalysed by methionyl-tRNA synthetase: metG (ACE1C5_07025).
Selenite => Hydrogen selenide. Hydrogen selenide + 3 NADP+ + 3 H2O <=> Selenite + 3 NADPH + 5 H+ (R03596, EC 1.8.1.9). Catalysed by thioredoxin reductase (NADPH): trxB (ACE1C5_00740).
Methylselenic acid => Methaneselenol. 2 NADPH + 2 H+ + Methylselenic acid <=> 2 NADP+ + 2 H2O + Methaneselenol (R09372, EC 1.8.1.9). Catalysed by thioredoxin reductase (NADPH): trxB.
